GMP biosynthesis in Leishmania infantum

Class: Purine metabolism. Proteins placed by automatic annotation (unreviewed entries).

Other members. Genes: LINJ_22_0013 (E9AGZ1)
